# Enzyme classification > EC_3 hydrolases > EC_3.5 hydrolase acting on carbon-nitrogen bond, other than peptide bond

Organism: Allium sativum
Source: MapMan bin assignment (PLAZA 5.0)

Genes assigned to this bin (6):
Asa7G05369, Asa6G05984, Asa3G04303, Asa6G06550, Asa6G00724, Asa6G06549

Identifier: 50.3.5
Parent bin: Enzyme classification > EC_3 hydrolases
